Organism: Glycine max
Source: MapMan bin assignment (MapMan store resource 533)

Genes assigned to this bin (3):
- LOC100817753 (40S ribosomal protein S21)
- LOC100499937 (40S ribosomal protein S21)
- LOC100780867 (40S ribosomal protein S21)

MapMan bin: Protein biosynthesis > ribosome biogenesis > small ribosomal subunit (SSU) > SSU proteome > component eS21
Identifier: 17.1.3.1.25
Parent bin: Protein biosynthesis > ribosome biogenesis > small ribosomal subunit (SSU) > SSU proteome
